Phosphatidylglycerol biosynthesis in Escherichia coli S88

Class: Phospholipid metabolism. Proteins placed by automatic annotation (unreviewed entries).

Sub-pathway: phosphatidylglycerol from CDP-diacylglycerol
Step 1 of 2: CDP-diacylglycerol--glycerol-3-phosphate 1-phosphatidyltransferase (EC 2.7.8.5). Genes: pgsA (ECS88_1966, B7MCG9)
  a CDP-1,2-diacyl-sn-glycerol + sn-glycerol 3-phosphate = a 1,2-diacyl-sn-glycero-3-phospho-(1'-sn-glycero-3'-phosphate) + CMP + H(+) [RHEA:12593]
Step 2 of 2: phosphatidylglycerophosphatase (EC 3.1.3.27). Genes: pgpA (ECS88_0413, B7MD76)
  a 1,2-diacyl-sn-glycero-3-phospho-(1'-sn-glycero-3'-phosphate) + H2O = a 1,2-diacyl-sn-glycero-3-phospho-(1'-sn-glycerol) + phosphate [RHEA:33751]
